One subsystem of Gut microbiome atlas model msp_0766, a genome-scale metabolic model of unclassified Oscillibacter (metagenomic species pangenome msp_0766): 8 reactions.
The model file names no subsystems; reactions are grouped by the subsystem or pathway that their identifiers have in BiGG, VMH, KEGG or MetaCyc, so a group may be only a fragment of its pathway.

- ATP + Ala-Ala + UDP-N-acetylmuramoyl-L-alanyl-D-glutamyl-L-lysine → ADP + Phosphate + H+ + UDP-N-acetylmuramoyl-L-alanyl-D-glutamyl-L-lysyl-D-alanyl-D-alanine in the cytosol. UDP-N-acetylmuramoyl-L-alanyl-D-glutamyl-L-lysine:alanyl-D-alanine (EC 6.3.2.10), no gene assigned.
- ATP + Ala-Ala + UDP-N-acetylmuramoyl-L-alanyl-gamma-D-glutamyl-L-lysine → ADP + Phosphate + H+ + UDPMurAc(oyl-L-Ala-D-gamma-Glu-L-Lys-D-Ala-D-Ala) in the cytosol. UDP-N-acetylmuramoyl-L-alanyl-D-glutamyl-L-lysine:alanyl-D-alanine (EC 6.3.2.10), no gene assigned.
- Undecaprenylphosphate + UDPMurAc(oyl-L-Ala-D-gamma-Glu-L-Lys-D-Ala-D-Ala) ⇌ UMP + MurAc(oyl-L-Ala-D-gamma-Glu-L-Lys-D-Ala-D-Ala)-diphospho- undecaprenol in the cytosol. UDPMurAc(oyl-L-Ala-D-gamma-Glu-L-Lys-D-Ala-D-Ala):undecaprenyl- (EC 2.7.8.13), no gene assigned.
- Undecaprenylphosphate + UDP-N-acetylmuramoyl-L-alanyl-D-glutamyl-6-carboxy-L-lysyl-D-alanyl- D-alanine ⇌ UMP + Undecaprenyl-diphospho-N-acetylmuramoyl-L-alanyl-D-glutamyl-meso-2-6-diaminopimeloyl-D-alanyl-D-alanine in the cytosol. UDPMurAc(oyl-L-Ala-D-gamma-Glu-L-Lys-D-Ala-D-Ala):undecaprenyl- (EC 2.7.8.13), no gene assigned.
- UDP-N-acetylglucosamine + Undecaprenyl-diphospho-N-acetylmuramoyl-L-alanyl-D-glutamyl-meso-2-6-diaminopimeloyl-D-alanyl-D-alanine ⇌ UDP + Undecaprenyl-diphospho-N-acetylmuramoyl--N-acetylglucosamine-L-ala-D-glu-meso-2-6-diaminopimeloyl-D-ala-D-ala in the cytosol. UDP-N-acetylglucosamine-N-acetylmuramyl-(pentapeptide)pyrophosphoryl-undecaprenol N-acetylglucosamine transferase (EC 2.4.1.227), no gene assigned.
- UDP-N-acetylglucosamine + MurAc(oyl-L-Ala-D-gamma-Glu-L-Lys-D-Ala-D-Ala)-diphospho- undecaprenol ⇌ UDP + Undecaprenyl-diphospho-N-acetylmuramoyl-(N-acetylglucosamine)-L-alanyl-gamma-D-glutamyl-L-lysyl-D-alanyl-D-alanine in the cytosol. UDP-N-acetylglucosamine-N-acetylmuramyl-(pentapeptide)pyrophosphoryl-undecaprenol N-acetylglucosamine transferase (EC 2.4.1.227), no gene assigned.
- ATP + NH3 + Undecaprenyl-diphospho-N-acetylmuramoyl-(N-acetylglucosamine)-L-alanyl-gamma-D-glutamyl-L-lysyl-D-alanyl-D-alanine → ADP + Phosphate + H+ + Undecaprenyl-diphospho-N-acetylmuramoyl-(N-acetylglucosamine)-L-alanyl-D-isoglutaminyl-L-lysyl-D-alanyl-D-alanine in the cytosol. Undecaprenyl-diphospho-N-acetylmuramoyl-(N-acetylglucosamine)- (EC 6.3.1.2), no gene assigned.
- H2O + Bactoprenyl diphosphate → Phosphate + H+ + Undecaprenylphosphate in the cytosol. Undecaprenyl-diphosphate phosphohydrolase (EC 3.6.1.27), no gene assigned.

Subsystem: Peptidoglycan biosynthesis